Pathway: Aminoacyl-tRNA biosynthesis - Neobacillus novalis
KEGG pathway nnv00970
Organism: Neobacillus novalis (Prokaryotes > Bacteria > Bacilli > Neobacillus)
The steps and any description are KEGG's general ones. This genome's genes are matched to them by orthology.
Class: Genetic Information Processing > Translation

Reactions:
  L-Tyrosine => L-Tyrosyl-tRNA(Tyr). ATP + L-Tyrosine + tRNA(Tyr) <=> AMP + Diphosphate + L-Tyrosyl-tRNA(Tyr) (R02918, EC 6.1.1.1). Catalysed by tyrosyl-tRNA synthetase: tyrS (QNH39_20500).
  L-Alanine => L-Alanyl-tRNA. ATP + L-Alanine + tRNA(Ala) <=> AMP + Diphosphate + L-Alanyl-tRNA (R03038, EC 6.1.1.7). Catalysed by alanyl-tRNA synthetase: alaS (QNH39_19515), QNH39_21925.
  L-Arginine => L-Arginyl-tRNA(Arg). ATP + L-Arginine + tRNA(Arg) <=> AMP + Diphosphate + L-Arginyl-tRNA(Arg) (R03646, EC 6.1.1.19). Catalysed by arginyl-tRNA synthetase: argS (QNH39_27185), argS (QNH39_01725).
  L-Asparagine => L-Asparaginyl-tRNA(Asn). ATP + L-Asparagine + tRNA(Asn) <=> AMP + Diphosphate + L-Asparaginyl-tRNA(Asn) (R03648, EC 6.1.1.22). Catalysed by asparaginyl-tRNA synthetase: asnS (QNH39_16145).
  L-Asparaginyl-tRNA(Asn) => L-Aspartyl-tRNA(Asn). L-Asparaginyl-tRNA(Asn) + L-Glutamate + Orthophosphate + ADP <=> L-Aspartyl-tRNA(Asn) + L-Glutamine + ATP + H2O (R04212, EC 6.3.5.6). Catalysed by aspartyl-tRNA(Asn)/glutamyl-tRNA(Gln) amidotransferase subunit A: gatA (QNH39_02530); aspartyl-tRNA(Asn)/glutamyl-tRNA(Gln) amidotransferase subunit B: gatB (QNH39_02535); aspartyl-tRNA(Asn)/glutamyl-tRNA(Gln) amidotransferase subunit C: gatC (QNH39_02525).
  L-Cysteine => L-Cysteinyl-tRNA(Cys). ATP + L-Cysteine + tRNA(Cys) <=> AMP + Diphosphate + L-Cysteinyl-tRNA(Cys) (R03650, EC 6.1.1.16). Catalysed by cysteinyl-tRNA synthetase: cysS (QNH39_00595).
  L-Glutamate => L-Glutamyl-tRNA(Gln). ATP + L-Glutamate + tRNA(Gln) <=> AMP + Diphosphate + L-Glutamyl-tRNA(Gln) (R03651, EC 6.1.1.24). Catalysed by nondiscriminating glutamyl-tRNA synthetase: gltX (QNH39_00585).
  L-Glutamine => Glutaminyl-tRNA. ATP + L-Glutamine + tRNA(Gln) <=> AMP + Diphosphate + Glutaminyl-tRNA (R03652, EC 6.1.1.18). Catalysed by glutaminyl-tRNA synthetase: QNH39_06055.
  Glutaminyl-tRNA => L-Glutamyl-tRNA(Gln). Glutaminyl-tRNA + L-Glutamate + Orthophosphate + ADP <=> L-Glutamyl-tRNA(Gln) + L-Glutamine + ATP + H2O (R03905, EC 6.3.5.7). Catalysed by aspartyl-tRNA(Asn)/glutamyl-tRNA(Gln) amidotransferase subunit A: gatA; aspartyl-tRNA(Asn)/glutamyl-tRNA(Gln) amidotransferase subunit B: gatB; aspartyl-tRNA(Asn)/glutamyl-tRNA(Gln) amidotransferase subunit C: gatC.
  Glycine => Glycyl-tRNA(Gly). ATP + Glycine + tRNA(Gly) <=> AMP + Diphosphate + Glycyl-tRNA(Gly) (R03654, EC 6.1.1.14). Catalysed by glycyl-tRNA synthetase: QNH39_19155.
  L-Histidine => L-Histidyl-tRNA(His). ATP + L-Histidine + tRNA(His) <=> AMP + Diphosphate + L-Histidyl-tRNA(His) (R03655, EC 6.1.1.21). Catalysed by histidyl-tRNA synthetase: hisS (QNH39_19605).
  L-Isoleucine => L-Isoleucyl-tRNA(Ile). ATP + L-Isoleucine + tRNA(Ile) <=> AMP + Diphosphate + L-Isoleucyl-tRNA(Ile) (R03656, EC 6.1.1.5). Catalysed by isoleucyl-tRNA synthetase: ileS (QNH39_09300), ileS (QNH39_01490).
  L-Leucine => L-Leucyl-tRNA. ATP + L-Leucine + tRNA(Leu) <=> AMP + Diphosphate + L-Leucyl-tRNA (R03657, EC 6.1.1.4). Catalysed by leucyl-tRNA synthetase: leuS (QNH39_20725).
  L-Lysine => L-Lysyl-tRNA. ATP + L-Lysine + tRNA(Lys) <=> AMP + Diphosphate + L-Lysyl-tRNA (R03658, EC 6.1.1.6). Catalysed by lysyl-tRNA synthetase, class II: lysS (QNH39_00455).
  L-Methionine => L-Methionyl-tRNA. ATP + L-Methionine + tRNA(Met) <=> AMP + Diphosphate + L-Methionyl-tRNA (R03659, EC 6.1.1.10). Catalysed by methionyl-tRNA synthetase: metG (QNH39_00235), metG (QNH39_01545).
  L-Methionyl-tRNA + 10-Formyltetrahydrofolate <=> Tetrahydrofolate + N-Formylmethionyl-tRNA (R03940, EC 2.1.2.9). Catalysed by methionyl-tRNA formyltransferase: fmt (QNH39_09415).
  L-Phenylalanine => L-Phenylalanyl-tRNA(Phe). ATP + L-Phenylalanine + tRNA(Phe) <=> AMP + Diphosphate + L-Phenylalanyl-tRNA(Phe) (R03660, EC 6.1.1.20). Catalysed by phenylalanyl-tRNA synthetase alpha chain: pheS (QNH39_20140); phenylalanyl-tRNA synthetase beta chain: pheT (QNH39_20135).
  L-Proline => L-Prolyl-tRNA(Pro). ATP + L-Proline + tRNA(Pro) <=> AMP + Diphosphate + L-Prolyl-tRNA(Pro) (R03661, EC 6.1.1.15). Catalysed by prolyl-tRNA synthetase: proS (QNH39_10925).
  L-Serine => L-Seryl-tRNA(Ser). ATP + L-Serine + tRNA(Ser) <=> AMP + Diphosphate + L-Seryl-tRNA(Ser) (R03662, EC 6.1.1.11). Catalysed by seryl-tRNA synthetase: serS (QNH39_00095).
  L-Threonine => L-Threonyl-tRNA(Thr). ATP + L-Threonine + tRNA(Thr) <=> AMP + Diphosphate + L-Threonyl-tRNA(Thr) (R03663, EC 6.1.1.3). Catalysed by threonyl-tRNA synthetase: thrS (QNH39_12050), thrS (QNH39_20195).
  L-Tryptophan => L-Tryptophanyl-tRNA(Trp). ATP + L-Tryptophan + tRNA(Trp) <=> AMP + Diphosphate + L-Tryptophanyl-tRNA(Trp) (R03664, EC 6.1.1.2). Catalysed by tryptophanyl-tRNA synthetase: trpS (QNH39_07985).
  L-Valine => L-Valyl-tRNA(Val). ATP + L-Valine + tRNA(Val) <=> AMP + Diphosphate + L-Valyl-tRNA(Val) (R03665, EC 6.1.1.9). Catalysed by valyl-tRNA synthetase: QNH39_19890.
  L-Aspartate => L-Aspartyl-tRNA(Asp). tRNA(Asp) + L-Aspartate + ATP <=> L-Aspartyl-tRNA(Asp) + Diphosphate + AMP (R05577, EC 6.1.1.12). Catalysed by aspartyl-tRNA synthetase: aspS (QNH39_19600).
  L-Glutamate => L-Glutamyl-tRNA(Glu). tRNA(Glu) + L-Glutamate + ATP <=> L-Glutamyl-tRNA(Glu) + Diphosphate + AMP (R05578, EC 6.1.1.24). Catalysed by nondiscriminating glutamyl-tRNA synthetase: gltX.
  L-Serine => L-Seryl-tRNA(Sec). ATP + L-Serine + tRNA(Sec) <=> AMP + Diphosphate + L-Seryl-tRNA(Sec) (R08218, EC 6.1.1.11). Catalysed by seryl-tRNA synthetase: serS.
  L-Seryl-tRNA(Sec) => L-Selenocysteinyl-tRNA(Sec). L-Seryl-tRNA(Sec) + Selenophosphoric acid <=> L-Selenocysteinyl-tRNA(Sec) + Orthophosphate (R08219, EC 2.9.1.1). Catalysed by L-seryl-tRNA(Ser) seleniumtransferase: selA (QNH39_13515).
